Organism: Chenopodium quinoa
Source: MapMan bin assignment (MapMan store resource 546)

Large subunit delta (2):
aur62033807-ra aur62029899-ra

Large subunit beta (2):
aur62012098-ra, aur62039368-ra

Medium subunit mu (2):
aur62000428-ra, aur62006774-ra

Small subunit sigma (2):
aur62007568-ra, aur62004053-ra

MapMan bin: Vesicle trafficking > multi-pathway trafficking regulation > clathrin coated vesicle (CCV) machinery > AP-3 cargo adaptor complex
Identifier: 22.5.1.4
Parent bin: Vesicle trafficking > multi-pathway trafficking regulation > clathrin coated vesicle (CCV) machinery
Child terms with annotated genes: Vesicle trafficking > multi-pathway trafficking regulation > clathrin coated vesicle (CCV) machinery > AP-3 cargo adaptor complex > large subunit delta (AP3D) (2); Vesicle trafficking > multi-pathway trafficking regulation > clathrin coated vesicle (CCV) machinery > AP-3 cargo adaptor complex > large subunit beta (AP3B) (2); Vesicle trafficking > multi-pathway trafficking regulation > clathrin coated vesicle (CCV) machinery > AP-3 cargo adaptor complex > medium subunit mu (AP3M) (2); Vesicle trafficking > multi-pathway trafficking regulation > clathrin coated vesicle (CCV) machinery > AP-3 cargo adaptor complex > small subunit sigma (AP3S) (2)
